Lipoprotein biosynthesis (signal peptide cleavage) in Pseudomonas sihuiensis

Class: Protein modification. Proteins placed by automatic annotation (unreviewed entries).

Other members. Genes: lspA (SAMN05216363_4968, A0A1H2NBK1)
